MapMan bin: RNA processing > RNA modification > thiolation > CTU1-URM1 pathway > adenylyltransferase (CNX5)
Species: Brachypodium distachyon
Database: MapMan bin assignment (PLAZA 5.0)
Identifier: 16.5.5.1.3
Parent bin: RNA processing > RNA modification > thiolation > CTU1-URM1 pathway

Genes assigned to this bin (1):
- LOC100842319 (adenylyltransferase and sulfurtransferase MOCS3-1)
